diphthamide biosynthesis II (eukaryotes)

Organism: Quercus suber
Source: CorkoakCyc enzyme list, placed on PMN pathways by enzyme name (computationally predicted pathway/genome database)

Identifier: PWY-7546
Pathway class: Diphthamide Biosynthesis
Evidence in the reference record: computational

Steps:
1. S-adenosyl-L-methionine + an L-histidine-[translation elongation factor 2] => a 2-[(3S)-3-amino-3-carboxypropyl]-L-histidine-[translation elongation factor 2] + S-methyl-5'-thioadenosine + H+ (EC 2.5.1.108; RXN-11371)
   enzyme: 2-(3-amino-3-carboxypropyl)histidine synthase, encoded by LOC111989616, LOC112007080, LOC112023321, LOC112009653, LOC112028874, LOC112034412, LOC112035180, LOC112013507, LOC112000228
2. 4 S-adenosyl-L-methionine + a 2-[(3S)-3-amino-3-carboxypropyl]-L-histidine-[translation elongation factor 2] => a diphthine methyl ester-[translation elongation factor 2] + 4 S-adenosyl-L-homocysteine + 3 H+ (EC 2.1.1.314; RXN-15775)
   enzyme: diphthine synthase, encoded by LOC111990871, LOC112021410, LOC112024862, LOC112014730
3. a diphthine methyl ester-[translation elongation factor 2] + H2O => a diphthine-[translation elongation factor 2] + methanol + H+ (EC 3.1.1.97; RXN-15776)
   enzyme: methylated diphthine methylhydrolase, encoded by LOC111993710, LOC111986440, LOC112014550
4. a diphthine-[translation elongation factor 2] + ammonium + ATP => H+ + a diphthamide-[translation elongation factor 2] + AMP + diphosphate (EC 6.3.1.14; DIPHTINE--AMMONIA-LIGASE-RXN)
   no enzyme is linked to this step in the database

Genes (16): LOC111989616, LOC112007080, LOC112023321, LOC112009653, LOC112028874, LOC112034412, LOC112035180, LOC112013507, LOC112000228, LOC111990871, LOC112021410, LOC112024862, LOC112014730, LOC111993710, LOC111986440, LOC112014550
